A KEGG organism pathway
Organism: Parabacteroides merdae (Prokaryotes > Bacteria > Bacteroidota > Parabacteroides)
The steps and any description are KEGG's general ones. This genome's genes are matched to them by orthology.

Reaction sequence 1
1) Oxaloacetate + Acetyl-CoA <=> Citrate. Citrate + CoA <=> Acetyl-CoA + H2O + Oxaloacetate (R00351, EC 2.3.3.1, 2.3.3.5). Catalysed by citrate synthase: gltA (INE87_00969).
2) Citrate <=> Isocitrate. Citrate <=> cis-Aconitate + H2O (R01325, EC 4.2.1.3). Catalysed by aconitate hydratase: acnA (INE87_00971). Then: Isocitrate <=> cis-Aconitate + H2O (R01900, EC 4.2.1.3). Catalysed by aconitate hydratase: acnA. Alternatively: Citrate <=> Isocitrate (R01324, EC 4.2.1.3). Catalysed by aconitate hydratase: acnA.
3) Isocitrate => 2-Oxoglutarate. Isocitrate + NADP+ <=> Oxalosuccinate + NADPH + H+ (R01899, EC 1.1.1.42). Catalysed by isocitrate dehydrogenase: icd (INE87_00970). Then: Oxalosuccinate <=> 2-Oxoglutarate + CO2 (R00268, EC 1.1.1.42). Catalysed by isocitrate dehydrogenase: icd. Alternatively: Isocitrate + NADP+ <=> 2-Oxoglutarate + CO2 + NADPH + H+ (R00267, EC 1.1.1.42). Catalysed by isocitrate dehydrogenase: icd.

Reaction sequence 2 (genes listed for only part of it)
1) Acetyl-CoA + Oxaloacetate <=> Citrate. Reaction R00351 (gltA), as in step 1 of reaction sequence 1.
2) Citrate <=> Isocitrate. Reaction R01325 (acnA), as in step 2 of reaction sequence 1. Then: Reaction R01900 (acnA), as in step 2 of reaction sequence 1. Alternatively: Reaction R01324 (acnA), as in step 2 of reaction sequence 1.
3) Isocitrate => 2-Oxoglutarate. Reaction R01899 (icd), as in step 3 of reaction sequence 1. Then: Reaction R00268 (icd), as in step 3 of reaction sequence 1. Alternatively: Reaction R00267 (icd), as in step 3 of reaction sequence 1.
4) 2-Oxoglutarate + Enzyme N6-(lipoyl)lysine => [Dihydrolipoyllysine-residue succinyltransferase] S-succinyldihydrolipoyllysine. Reaction R00621 then R03316 or R01700. No gene is listed for this step.
5) [Dihydrolipoyllysine-residue succinyltransferase] S-succinyldihydrolipoyllysine <=> Succinyl-CoA + Enzyme N6-(dihydrolipoyl)lysine. Succinyl-CoA + Enzyme N6-(dihydrolipoyl)lysine <=> CoA + [Dihydrolipoyllysine-residue succinyltransferase] S-succinyldihydrolipoyllysine (R02570, EC 2.3.1.61). Catalysed by 2-oxoglutarate dehydrogenase E2 component (dihydrolipoamide succinyltransferase): pdhC (INE87_00498).
6) Enzyme N6-(dihydrolipoyl)lysine <=> Enzyme N6-(lipoyl)lysine. Enzyme N6-(dihydrolipoyl)lysine + NAD+ <=> Enzyme N6-(lipoyl)lysine + NADH + H+ (R07618, EC 1.8.1.4). Catalysed by dihydrolipoyl dehydrogenase: lpd (INE87_00500), INE87_02580.
- Alternative to steps 4-5: 2-Oxoglutarate <=> Succinyl-CoA. 2 Reduced ferredoxin + Succinyl-CoA + CO2 + 2 H+ <=> 2 Oxidized ferredoxin + 2-Oxoglutarate + CoA (R01197, EC 1.2.7.11, 1.2.7.3). Catalysed by 2-oxoglutarate/2-oxoacid ferredoxin oxidoreductase subunit alpha: korA_1 (INE87_00121), korA_2 (INE87_02453); 2-oxoglutarate/2-oxoacid ferredoxin oxidoreductase subunit beta: korB_1 (INE87_00119), korB_2 (INE87_02452); 2-oxoglutarate ferredoxin oxidoreductase subunit delta: INE87_00122; 2-oxoglutarate ferredoxin oxidoreductase subunit gamma: padE (INE87_00118).
7) Succinyl-CoA <=> Succinate. Reaction R00405 or R00432 or R00727 or R10343. No gene is listed for this step.
8) Succinate <=> Fumarate. Quinone + Succinate <=> Hydroquinone + Fumarate (R02164, EC 1.3.5.1). Catalysed by succinate dehydrogenase flavoprotein subunit: frdA (INE87_02845); succinate dehydrogenase iron-sulfur subunit: frdB (INE87_02846); succinate dehydrogenase cytochrome b subunit: INE87_02844.
9) Fumarate <=> (S)-Malate. (S)-Malate <=> Fumarate + H2O (R01082, EC 4.2.1.2). Catalysed by fumarate hydratase, class I: fumA (INE87_02352).
10) (S)-Malate <=> Oxaloacetate. (S)-Malate + NAD+ <=> Oxaloacetate + NADH + H+ (R00342, EC 1.1.1.37). Catalysed by malate dehydrogenase: mdh_1 (INE87_00517), mdh_2 (INE87_03610).

Further reactions
- Pyruvate <=> Acetyl-CoA. 2 Reduced ferredoxin + Acetyl-CoA + CO2 + 2 H+ <=> 2 Oxidized ferredoxin + Pyruvate + CoA (R01196, EC 1.2.7.1, 1.2.7.11). Catalysed by 2-oxoglutarate/2-oxoacid ferredoxin oxidoreductase subunit alpha: korA_1, korA_2; 2-oxoglutarate/2-oxoacid ferredoxin oxidoreductase subunit beta: korB_1, korB_2; pyruvate-ferredoxin/flavodoxin oxidoreductase: INE87_01039.
- Oxaloacetate => Phosphoenolpyruvate. ATP + Oxaloacetate <=> ADP + Phosphoenolpyruvate + CO2 (R00341, EC 4.1.1.49). Catalysed by phosphoenolpyruvate carboxykinase (ATP): pckA (INE87_02449).
- Pyruvate => Oxaloacetate. ATP + Pyruvate + HCO3- <=> ADP + Orthophosphate + Oxaloacetate (R00344, EC 6.4.1.1). Catalysed by pyruvate carboxylase subunit B: cfiA_2 (INE87_02290).

Compounds on the reference map, across all species
Pyruvate; Acetyl-CoA; 2-Oxoglutarate; Oxaloacetate; Succinate; Thiamin diphosphate; Phosphoenolpyruvate; Succinyl-CoA; Fumarate; (S)-Malate; Citrate; Isocitrate; cis-Aconitate; 2-(alpha-Hydroxyethyl)thiamine diphosphate; Oxalosuccinate; 3-Carboxy-1-hydroxypropyl-ThPP; Enzyme N6-(lipoyl)lysine; Enzyme N6-(dihydrolipoyl)lysine; [Dihydrolipoyllysine-residue succinyltransferase] S-succinyldihydrolipoyllysine; [Dihydrolipoyllysine-residue acetyltransferase] S-acetyldihydrolipoyllysine

The pathway described above: Citrate cycle (TCA cycle) - Parabacteroides merdae
KEGG pathway pmer00020
Class: Metabolism > Carbohydrate metabolism

The citrate cycle (TCA cycle, Krebs cycle) is an important aerobic pathway for the final steps of the oxidation of carbohydrates and fatty acids. The cycle starts with acetyl-CoA, the activated form of acetate, derived from glycolysis and pyruvate oxidation for carbohydrates and from beta oxidation of fatty acids. The two-carbon acetyl group in acetyl-CoA is transferred to the four-carbon compound of oxaloacetate to form the six-carbon compound of citrate. In a series of reactions two carbons in citrate are oxidized to CO2 and the reaction pathway supplies NADH for use in the oxidative phosphorylation and other metabolic processes. The pathway also supplies important precursor metabolites including 2-oxoglutarate. At the end of the cycle the remaining four-carbon part is transformed back to oxaloacetate. According to the genome sequence data, many organisms seem to lack genes for the full cycle, but contain genes for specific segments.

Modules complete in this genome
- Citrate cycle, first carbon oxidation, oxaloacetate => 2-oxoglutarate (M00010)
- Gluconeogenesis, oxaloacetate => fructose-6P (M00003)
- Pyruvate oxidation, pyruvate => acetyl-CoA (M00307)

Related pathways
- Glycolysis / Gluconeogenesis; Fatty acid biosynthesis; Oxidative phosphorylation; Arginine biosynthesis; Alanine, aspartate and glutamate metabolism; Valine, leucine and isoleucine degradation; Tyrosine metabolism; D-Amino acid metabolism; Glyoxylate and dicarboxylate metabolism
